# Secondary metabolism > phenolics > flavonoid biosynthesis > chalcones > chalcone synthase activity > regulatory substrate adaptor of SCF ubiquitin ligase (KFB-CHS)

Organism: Brassica oleracea
Source: MapMan bin assignment (PLAZA 5.0)

Genes assigned to this bin (1):
- BolC5t30967H

Identifier: 9.2.2.2.1.2
Parent bin: Secondary metabolism > phenolics > flavonoid biosynthesis > chalcones > chalcone synthase activity
